# A6I2W8
Organism: Rattus norvegicus (translated from human by orthology)
Evidence: text mining, prediction, high-throughput screens or automatic expansion of pathway diagrams; not curated as such by hand
Identifier: A6I2W8

Text-mined or predicted regulation:
1. Transcription factors without a cited paper, each regulates transcription of A6I2W8: A0A8I5ZMQ8, Egr1, Fos, Gata3, Hnf4a, Prdm14, Zfp263 [PAZAR, DoRothEA confidence D]